Phospholipid metabolism in Herpetotheres cachinnans

Class: Lipid metabolism. Proteins placed by automatic annotation (unreviewed entries).

Member: phosphatidate phosphatase (EC 3.1.3.4); diacylglycerol diphosphate phosphatase (EC 3.6.1.75); 2-lysophosphatidate phosphatase (EC 3.1.3.106). Genes: Plpp1 (HERCAC_R04068, A0A7L0GYX9)
  a 1,2-diacyl-sn-glycero-3-phosphate + H2O = a 1,2-diacyl-sn-glycerol + phosphate [RHEA:27429]
  1,2-dihexadecanoyl-sn-glycero-3-phosphate + H2O = 1,2-dihexadecanoyl-sn-glycerol + phosphate [RHEA:43236]
  a monoacyl-sn-glycero-3-phosphate + H2O = a monoacylglycerol + phosphate [RHEA:46736]
  (9Z)-octadecenoyl-sn-glycero-3-phosphate + H2O = (9Z-octadecenoyl)-glycerol + phosphate [RHEA:50884]
  an N-acylsphing-4-enine 1-phosphate + H2O = an N-acylsphing-4-enine + phosphate [RHEA:33743]
  1,2-di-(9Z-octadecenoyl)-sn-glycero-3-phosphate + H2O = 1,2-di-(9Z-octadecenoyl)-sn-glycerol + phosphate [RHEA:43244]
  N-(9Z-octadecenoyl)-ethanolamine phosphate + H2O = N-(9Z-octadecenoyl) ethanolamine + phosphate [RHEA:62160]
  sphing-4-enine 1-phosphate + H2O = sphing-4-enine + phosphate [RHEA:27518]
  N-(octanoyl)-sphing-4-enine-1-phosphate + H2O = N-octanoylsphing-4-enine + phosphate [RHEA:62040]
  a 1,2-diacyl-sn-glycerol 3-diphosphate + H2O = a 1,2-diacyl-sn-glycero-3-phosphate + phosphate + H(+) [RHEA:27449]
  1-(9Z-octadecenoyl)-sn-glycero-3-phosphate + H2O = 1-(9Z-octadecenoyl)-sn-glycerol + phosphate [RHEA:39835]
  1-hexadecanoyl-2-(9Z-octadecenoyl)-sn-glycero-3-phosphate + H2O = 1-hexadecanoyl-2-(9Z-octadecenoyl)-sn-glycerol + phosphate [RHEA:41255]
  a 1-acyl-sn-glycero-3-phosphate + H2O = a 1-acyl-sn-glycerol + phosphate [RHEA:33155]
Other members. Genes: Plpp4 (HERCAC_R01803, A0A7L0GA13), Plpp5 (HERCAC_R06199, A0A7L0GG62), Lpcat1 (HERCAC_R08884, A0A7L0H206)
